# Carbohydrate metabolism > nucleotide sugar biosynthesis > GDP-L-fucose biosynthesis > de novo biosynthesis

Organism: Populus trichocarpa
Source: MapMan bin assignment (PLAZA 5.0)

Carbohydrate metabolism > nucleotide sugar biosynthesis > GDP-L-fucose biosynthesis > de novo biosynthesis > GDP-D-mannose 4,6-dehydratase (MUR1) (2):
- LOC18099215 (GDP-mannose 4,6 dehydratase 1)
- LOC7495535 (GDP-mannose 4,6 dehydratase 1)

Carbohydrate metabolism > nucleotide sugar biosynthesis > GDP-L-fucose biosynthesis > de novo biosynthesis > GDP-L-fucose synthase (2):
LOC7485271, LOC7493369

Identifier: 3.13.2.1
Parent bin: Carbohydrate metabolism > nucleotide sugar biosynthesis > GDP-L-fucose biosynthesis
Child terms with annotated genes: Carbohydrate metabolism > nucleotide sugar biosynthesis > GDP-L-fucose biosynthesis > de novo biosynthesis > GDP-D-mannose 4,6-dehydratase (MUR1) (2); Carbohydrate metabolism > nucleotide sugar biosynthesis > GDP-L-fucose biosynthesis > de novo biosynthesis > GDP-L-fucose synthase (2)
